# Solute transport > carrier-mediated transport > APC superfamily > AAAP family > solute transporter (AAAP)

Organism: Avicennia marina
Source: MapMan bin assignment (PLAZA 5.0)

Genes assigned to this bin (14):
MSTRG.13476, MSTRG.19809, MSTRG.23933, MSTRG.23934, MSTRG.24595, MSTRG.25017, MSTRG.26157, MSTRG.27289, MSTRG.2966, MSTRG.384, MSTRG.4697, MSTRG.5647, MSTRG.8908, MSTRG.926

Identifier: 24.2.3.4.7
Parent bin: Solute transport > carrier-mediated transport > APC superfamily > AAAP family
